# Styrene degradation - Cognatishimia activa
KEGG pathway cact00643
Organism: Cognatishimia activa (Prokaryotes > Bacteria > Alphaproteobacteria > Cognatishimia)
Genes are placed on KEGG's reference pathway by orthology. The organism may not use every step.
Only part of this genome's gene assignments is listed here.
Class: Metabolism > Xenobiotics biodegradation and metabolism

[Reactions]
* Homogentisate => 4-Maleylacetoacetate. Homogentisate + Oxygen <=> 4-Maleylacetoacetate (R02519, EC 1.13.11.5). Catalysed by homogentisate 1,2-dioxygenase: HZ995_04760.
* 4-Maleylacetoacetate <=> 4-Fumarylacetoacetate (R03181, EC 5.2.1.2). Catalysed by maleylacetoacetate isomerase: maiA (HZ995_04750).
* 4-Fumarylacetoacetate => Fumarate + Acetoacetate. Acetoacetate + Fumarate <=> 4-Fumarylacetoacetate + H2O (R01364, EC 3.7.1.2). Catalysed by fumarylacetoacetase: fahA (HZ995_04755).
* Lactoyl-CoA => (S)-Lactate. Lactoyl-CoA + Acetate <=> (S)-Lactate + Acetyl-CoA (R05508, EC 2.8.3.1). Catalysed by propionate CoA-transferase: HZ995_01910.
* Acrylonitrile => Acrylamide. Acrylamide <=> Acrylonitrile + H2O (R05379, EC 4.2.1.84). Catalysed by nitrile hydratase subunit alpha: nthA (HZ995_00560); nitrile hydratase subunit beta: nthB (HZ995_00555).
* Phenylacetonitrile => 2-Phenylacetamide. Phenylacetonitrile + H2O <=> 2-Phenylacetamide (R07854, EC 4.2.1.84). Catalysed by nitrile hydratase subunit alpha: nthA; nitrile hydratase subunit beta: nthB.
